Pathway: Chlorocyclohexane and chlorobenzene degradation - Bacillus pacificus
KEGG pathway bpac00361
Organism: Bacillus pacificus (Prokaryotes > Bacteria > Bacilli > Bacillus)
Projected from a reference pathway through KEGG orthologs, so not all of it need apply to this organism.
Only part of this genome's gene assignments is listed here.
Class: Metabolism > Xenobiotics biodegradation and metabolism

## Reactions
Chloroacetic acid => Glycolate. Chloroacetic acid + H2O <=> Glycolate + Hydrochloric acid (R05287, EC 3.8.1.2). Catalysed by 2-haloacid dehalogenase: LMD38_10320, LMD38_26815.
4-Chlorocatechol => 5-Chloro-2-hydroxymuconic semialdehyde. 4-Chlorocatechol + Oxygen <=> 5-Chloro-2-hydroxymuconic semialdehyde (R05406, EC 1.13.11.2). Catalysed by catechol 2,3-dioxygenase: LMD38_05205, LMD38_09485.
